Methionine Metabolism in Roseivivax lentus DSM 29430
Subsystem of EMBL GEMs Roseivivax lentus DSM 29430, a genome-scale metabolic model of Roseivivax lentus DSM 29430. It holds 15 reactions and 17 genes.
The model file names no subsystems; reactions are grouped by the subsystem or pathway that their identifiers have in BiGG, VMH, KEGG or MetaCyc, so a group may be only a fragment of its pathway.

- Acetyl-CoA + L-Homoserine <=> CoA + O Acetyl L homoserine in the cytosol. Homoserine O trans acetylase (EC 2.3.1.31), encoded by WP_076446671.1 or WP_076448065.1 or WP_076448443.1.
- Hydrogen sulfide + O Acetyl L homoserine => Acetate + H+ + L-Homocysteine in the cytosol. O acetylhomoserine  thiol  lyase (EC 2.5.1.49), encoded by WP_076446671.1.
- S-Adenosyl-L-homocysteine + H2O <=> Adenosine + L-Homocysteine in the cytosol. Adenosylhomocysteinase (EC 3.3.1.1), encoded by WP_076444014.1.
- L-Homocysteine + L-Serine => L-Cystathionine + H2O in the cytosol. Cystathionine beta synthase (EC 4.2.1.22), encoded by WP_076451218.1.
- L-Cystathionine + H2O => L-Homocysteine + Ammonium + Pyruvate in the cytosol. Cystathionine b-lyase (EC 4.4.1.8), encoded by WP_076444344.1 or WP_076446671.1 or WP_076450793.1.
- S-Adenosyl-L-methionine + L-Homocysteine => S-Adenosyl-L-homocysteine + H+ + L-Methionine in the cytosol. Homocysteine S-methyltransferase (EC 2.1.1.10), encoded by WP_076444569.1.
- ATP + H2O + L-Methionine => S-Adenosyl-L-methionine + Phosphate + Diphosphate in the cytosol. Methionine adenosyltransferase (EC 2.5.1.6), encoded by WP_076450421.1.
- Hydrogen peroxide + L-Methionine => H2O + L-Methionine Sulfoxide in the cytosol. Methionine oxidation (spontaneous), spontaneous (no gene).
- L-Methionine Sulfoxide + Reduced thioredoxin => H2O + L-Methionine + Oxidized thioredoxin in the cytosol. L-methionine-S-oxide reductase (EC 1.8.4.14), encoded by WP_076444658.1 or WP_076444660.1.
- Hydrogen peroxide + L-Methionine => H2O + L-methionine-R-sulfoxide in the cytosol. Methionine oxidation 2 (spontaneous), spontaneous (no gene).
- L-methionine-R-sulfoxide + Reduced thioredoxin => H2O + L-Methionine + Oxidized thioredoxin in the cytosol. L-methionine-R-sulfoxide reductase (EC 1.8.4.14), encoded by WP_076444658.1 or WP_076446225.1 or (WP_076444105.1 and WP_076446225.1) or (WP_076444557.1 and WP_076446225.1) or (WP_076446225.1 and WP_076449315.1).
- 5-Methyltetrahydrofolate + L-Homocysteine => H+ + L-Methionine + 5,6,7,8-Tetrahydrofolate in the cytosol. Methionine synthase (EC 2.1.1.13), encoded by WP_076446726.1 or WP_076446834.1.
- L-Homoserine + Succinyl-CoA => CoA + O-Succinyl-L-homoserine in the cytosol. Homoserine O-succinyltransferase (EC 2.3.1.46), encoded by WP_076448065.1.
- L-Cysteine + O-Succinyl-L-homoserine => L-Cystathionine + H+ + Succinate in the cytosol. O-succinylhomoserine lyase (L-cysteine) (EC 2.5.1.48), encoded by WP_076446671.1.
- Hydrogen sulfide + O-Succinyl-L-homoserine => H+ + L-Homocysteine + Succinate in the cytosol. O-succinylhomoserine lyase (H2S) (EC 2.5.1.48), encoded by WP_076446671.1.